Glycolysis in Natronococcus jeotgali DSM 18795

Class: Carbohydrate degradation. Proteins placed by automatic annotation (unreviewed entries).

Sub-pathway: D-glyceraldehyde 3-phosphate and glycerone phosphate from D-glucose
Step 2 of 4: glucose-6-phosphate isomerase (EC 5.3.1.9). Genes: pgi (C492_20265, L9WQI6)
  alpha-D-glucose 6-phosphate = beta-D-fructose 6-phosphate [RHEA:11816]

Sub-pathway: D-glyceraldehyde 3-phosphate from glycerone phosphate
Step 1 of 1: triose-phosphate isomerase (EC 5.3.1.1). Genes: tpiA (C492_01493, L9Y016)
  D-glyceraldehyde 3-phosphate = dihydroxyacetone phosphate [RHEA:18585]

Sub-pathway: pyruvate from D-glyceraldehyde 3-phosphate
Step 1 of 5: glyceraldehyde-3-phosphate dehydrogenase (phosphorylating) (EC 1.2.1.12); glyceraldehyde-3-phosphate dehydrogenase (NAD(P)(+)) (phosphorylating) (EC 1.2.1.59). Genes: gap (C492_06412, L9XRH6)
  D-glyceraldehyde 3-phosphate + phosphate + NAD(+) = (2R)-3-phospho-glyceroyl phosphate + NADH + H(+) [RHEA:10300]
  D-glyceraldehyde 3-phosphate + phosphate + NADP(+) = (2R)-3-phospho-glyceroyl phosphate + NADPH + H(+) [RHEA:10296]
Step 2 of 5: phosphoglycerate kinase (EC 2.7.2.3). Genes: pgk (C492_06422, L9XQQ6)
  (2R)-3-phosphoglycerate + ATP = (2R)-3-phospho-glyceroyl phosphate + ADP [RHEA:14801]
Step 3 of 5: phosphoglycerate mutase (2,3-diphosphoglycerate-dependent) (EC 5.4.2.11); phosphoglycerate mutase (2,3-diphosphoglycerate-independent) (EC 5.4.2.12). Genes: gpmI (C492_21882, L9WNA3)
  (2R)-2-phosphoglycerate = (2R)-3-phosphoglycerate [RHEA:15901]
Step 5 of 5: pyruvate kinase (EC 2.7.1.40). Genes: C492_21165 (L9WP31)
  pyruvate + ATP = phosphoenolpyruvate + ADP + H(+) [RHEA:18157]

Not placed at a step:
Other members. Genes: eno (C492_13910, L9X8E4)
